One subsystem of 1871336.13 (emmamglass/ProbioticsAndWomensHealth), a genome-scale metabolic model of Criibacterium bergeronii: 7 reactions and 7 genes.
The model file names no subsystems; reactions are grouped by the subsystem or pathway that their identifiers have in BiGG, VMH, KEGG or MetaCyc, so a group may be only a fragment of its pathway.
The model names genes by KEGG entries, such as cst:CLOST_2129. These are probably homologs, not this organism's own genes.

1. D-Allose-6-Phosphate Aldose-Ketose-Isomerase, EC 5.3.1.-
   D-Allose 6-phosphate <-> Allulose 6-phosphate  (cytosol)
   Genes: cst:CLOST_2129

2. Protein-N(pai)-phosphohistidine:sugar N(pai)-phosphotransferase, EC 2.7.1.69
   D-Mannitol + Protein N-pros-phosphohistidine <-> Protein histidine + 1-O-phosphonato-D-mannitol  (cytosol)
   Genes: dat:HRM2_08670

3. Protein-N(pai)-phosphohistidine:sugar N(pai)-phosphotransferase, EC 2.7.1.69
   Sorbitol + Protein N-pros-phosphohistidine <-> D-mannitol-1-phosphate + Protein histidine  (cytosol)
   Genes: cbe:Cbei_0339

4. Protein-N(pai)-phosphohistidine:sugar N(pai)-phosphotransferase, EC 2.7.1.69
   beta-D-Mannose + Protein N-pros-phosphohistidine <-> D-mannose-6-phosphate + Protein histidine  (cytosol)
   Genes: lalw:BTM29_03550

5. D-Glucitol:NAD+ 2-oxidoreductase, EC 1.1.1.124, 1.1.1.138, 1.1.1.14
   NAD + Sorbitol <-> D-Fructose + NADH + H+  (cytosol)
   Genes: bfi:CIY_06310

6. D-Fructose 1-phosphate D-glyceraldehyde-3-phosphate-lyase, EC 4.1.2.13
   D-fructose-1-phosphate <-> Glycerone-phosphate + D-Glyceraldehyde  (cytosol)
   Genes: ruj:E5Z56_04930

7. L-Fuculose-1-Phosphate Lactaldehyde-Lyase, EC 4.1.2.17
   L-Fuculose1-phosphate <-> L-Lactaldehyde + Glycerone-phosphate  (cytosol)
   Genes: awo:Awo_c07840

Subsystem: Fructose and mannose metabolism